MapMan bin: RNA biosynthesis > RNA polymerase II-dependent transcription > transcription co-activation > SAGA complex > HAT histone acetyltransferase module > component ADA3
Species: Marchantia polymorpha
Database: MapMan bin assignment (PLAZA 5.0)
Identifier: 15.3.4.3.1.3
Parent bin: RNA biosynthesis > RNA polymerase II-dependent transcription > transcription co-activation > SAGA complex > HAT histone acetyltransferase module

Genes assigned to this bin (1):
- Mapoly0043s0055
